Organism: Candidatus Accumulibacter phosphatis. Proteins placed by automatic annotation (unreviewed entries).

Sub-pathway: 2-hydroxy-3-oxobutyl phosphate from D-ribulose 5-phosphate
Step 1 of 1: 3,4-dihydroxy-2-butanone-4-phosphate synthase (EC 4.1.99.12). Genes: ribB (ACCUM_0554, A0A5S4EU18)
  D-ribulose 5-phosphate = (2S)-2-hydroxy-3-oxobutyl phosphate + formate + H(+) [RHEA:18457]

Sub-pathway: 5-amino-6-(D-ribitylamino)uracil from GTP
Step 2 of 4: diaminohydroxyphosphoribosylaminopyrimidine deaminase (EC 3.5.4.26); 5-amino-6-(5-phosphoribosylamino)uracil reductase (EC 1.1.1.193). Genes: ACCUM_3966 (A0A5S4F7L5)
  2,5-diamino-6-hydroxy-4-(5-phosphoribosylamino)-pyrimidine + H2O + H(+) = 5-amino-6-(5-phospho-D-ribosylamino)uracil + NH4(+) [RHEA:21868]
  5-amino-6-(5-phospho-D-ribitylamino)uracil + NADP(+) = 5-amino-6-(5-phospho-D-ribosylamino)uracil + NADPH + H(+) [RHEA:17845]

Sub-pathway: riboflavin from 2-hydroxy-3-oxobutyl phosphate and 5-amino-6-(D-ribitylamino)uracil
Step 1 of 2: 6,7-dimethyl-8-ribityllumazine synthase (EC 2.5.1.78). Genes: ribH (ACCUM_0555, A0A5S4EU87)
  (2S)-2-hydroxy-3-oxobutyl phosphate + 5-amino-6-(D-ribitylamino)uracil = 6,7-dimethyl-8-(1-D-ribityl)lumazine + phosphate + 2 H2O + H(+) [RHEA:26152]

Pathway: riboflavin biosynthesis (cofactor biosynthesis) in Candidatus Accumulibacter phosphatis.
